Pathway: Galactose metabolism - Cognatishimia activa
KEGG pathway cact00052
Organism: Cognatishimia activa (Prokaryotes > Bacteria > Alphaproteobacteria > Cognatishimia)
Projected from a reference pathway through KEGG orthologs, so not all of it need apply to this organism.
Only part of this genome's gene assignments is listed here.
Class: Metabolism > Carbohydrate metabolism

## Reactions
* UDP-alpha-D-galactose <=> UDP-glucose. UDP-glucose <=> UDP-alpha-D-galactose (R00291, EC 5.1.3.2). Catalysed by UDP-glucose 4-epimerase: galE (HZ995_01850).
* D-Galactonate => 2-Dehydro-3-deoxy-D-galactonate. D-Galactonate <=> 2-Dehydro-3-deoxy-D-galactonate + H2O (R03033, EC 4.2.1.6). Catalysed by galactonate dehydratase: HZ995_10845, dgoD (HZ995_11665).
* 2-Dehydro-3-deoxy-D-galactonate => 2-Dehydro-3-deoxy-6-phospho-D-galactonate. ATP + 2-Dehydro-3-deoxy-D-galactonate <=> ADP + 2-Dehydro-3-deoxy-6-phospho-D-galactonate (R03387, EC 2.7.1.58). Catalysed by 2-dehydro-3-deoxygalactonokinase: HZ995_05755.
* alpha-D-Glucose <=> alpha-D-Glucose 6-phosphate. ATP + alpha-D-Glucose <=> ADP + alpha-D-Glucose 6-phosphate (R01786, EC 2.7.1.2). Catalysed by glucokinase: HZ995_04975.
* Galactan => D-Galactose. Galactan + H2O <=> D-Galactose + Galactan (R01105, EC 3.2.1.23). Catalysed by beta-galactosidase: HZ995_05740.
* alpha-D-Galactosyl-(1->3)-1D-myo-inositol <=> D-Galactose + myo-Inositol. alpha-D-Galactosyl-(1->3)-1D-myo-inositol + H2O <=> myo-Inositol + D-Galactose (R01194, EC 3.2.1.22). Catalysed by alpha-galactosidase: HZ995_05770.
* Raffinose => Sucrose. Raffinose + H2O <=> D-Galactose + Sucrose (R01103, EC 3.2.1.22). Catalysed by alpha-galactosidase: HZ995_05770.
* Melibiose => D-Galactose + D-Glucose. Melibiose + H2O <=> D-Galactose + D-Glucose (R01101, EC 3.2.1.22). Catalysed by alpha-galactosidase: HZ995_05770.
* Stachyose => D-Galactose + Raffinose. Stachyose + H2O <=> Raffinose + D-Galactose (R03634, EC 3.2.1.22). Catalysed by alpha-galactosidase: HZ995_05770.
* D-Gal alpha 1->6D-Gal alpha 1->6D-Glucose => Melibiose + D-Galactose. D-Gal alpha 1->6D-Gal alpha 1->6D-Glucose + H2O <=> D-Galactose + Melibiose (R05549, EC 3.2.1.22). Catalysed by alpha-galactosidase: HZ995_05770.
* D-Glucose 1-phosphate <=> alpha-D-Glucose 6-phosphate (R00959, EC 5.4.2.2). Catalysed by phosphoglucomutase: HZ995_01755.
* 3-beta-D-Galactosyl-sn-glycerol <=> Glycerol + D-Galactose. 3-beta-D-Galactosyl-sn-glycerol + H2O <=> D-Galactose + Glycerol (R01104, EC 3.2.1.22). Catalysed by alpha-galactosidase: HZ995_05770.
* Epimelibiose <=> D-Mannose + D-Galactose. Epimelibiose + H2O <=> D-Mannose + D-Galactose (R01329, EC 3.2.1.22). Catalysed by alpha-galactosidase: HZ995_05770.
* Melibiitol <=> D-Sorbitol + D-Galactose. Melibiitol + H2O <=> D-Sorbitol + D-Galactose (R02926, EC 3.2.1.22). Catalysed by alpha-galactosidase: HZ995_05770.

## Modules complete in this genome
* Galactonate degradation, De Ley-Doudoroff pathway, galactonate => glycerate-3P (M00552)
